Organism: Davidia involucrata
Source: MapMan bin assignment (PLAZA 5.0)

Genes assigned to this bin (1):
- Dinv23478

MapMan bin: Cell cycle organisation > DNA replication > preinitiation > MCM replicative DNA helicase complex > component MCM4
Identifier: 13.2.1.2.3
Parent bin: Cell cycle organisation > DNA replication > preinitiation > MCM replicative DNA helicase complex
